Gut microbiome atlas model msp_0121: Lysine biosynthesis
Organism: Oscillibacter sp. CAG:241 62 21 (metagenomic species pangenome msp_0121)
11 reactions.
The model file names no subsystems; reactions are grouped by the subsystem or pathway that their identifiers have in BiGG, VMH, KEGG or MetaCyc, so a group may be only a fragment of its pathway.

reaction | equation | compartment | EC | gene rule | PMID
rxn01423: L-2-Aminoadipate:2-oxoglutarate aminotransferase | 2-Oxoglutarate + L-2-Aminoadipate <=> L-Glutamate + 2-Oxoadipate | cytosol | 2.6.1.39 | - | -
rxn03086: Acetyl-L,L-diaminopimelate aminotransferase | 2-Oxoglutarate + N-acetyl-LL-2,6-diaminopimelate <=> L-Glutamate + L-2-Acetamido-6-oxopimelate | cytosol | 2.6.1.- | - | -
rxn03087: N-Succinyl-L-2,6-diaminoheptanedioate:2-ocoglytarate | 2-Oxoglutarate + N-Succinyl-L-2,6-diaminopimelate <=> L-Glutamate + N-Succinyl-L-2-amino-6-oxopimelate | cytosol | 2.6.1.17 | - | -
rxn03030: Acetyl-CoA:L-2,3,4,5-tetrahydrodipicolinate N2-acetyltransferase | H2O + Acetyl-CoA + tetrahydrodipicolinate <=> CoA + L-2-Acetamido-6-oxopimelate | cytosol | 2.3.1.89 | - | -
rxn01972: N6-Acetyl-LL-2,6-diaminoheptanedioate amidohydrolase | H2O + N-acetyl-LL-2,6-diaminopimelate => Acetate + LL-2,6-Diaminopimelate | cytosol | 3.5.1.47 | - | -
rxn01973: N-Succinyl-LL-2,6-diaminoheptanedioate amidohydrolase | H2O + N-Succinyl-L-2,6-diaminopimelate <=> Succinate + LL-2,6-Diaminopimelate | cytosol | 3.5.1.18 | - | -
rxn01974: LL-2,6-Diaminoheptanedioate 2-epimerase | LL-2,6-Diaminopimelate <=> meso-2,6-Diaminopimelate | cytosol | 5.1.1.7 | - | -
rxn02011: UDP-N-acetylmuramoyl-L-alanyl-D-glutamate:meso-2,6- | ATP + meso-2,6-Diaminopimelate + UDP-N-acetylmuramoyl-L-alanyl-D-glutamate => ADP + Phosphate + H+ + UDP-N-acetylmuramoyl-L-alanyl-D-gamma-glutamyl-meso-2-6-diaminopimelate | cytosol | 6.3.2.13 | - | -
rxn03164: UDP-N-acetylmuramoyl-L-alanyl-D-glutamyl-meso-2,6- | ATP + Ala-Ala + UDP-N-acetylmuramoyl-L-alanyl-D-gamma-glutamyl-meso-2-6-diaminopimelate => ADP + Phosphate + H+ + UDP-N-acetylmuramoyl-L-alanyl-D-glutamyl-6-carboxy-L-lysyl-D-alanyl- D-alanine | cytosol | 6.3.2.10, 6.3.2.15 | - | -
rxn02928: 2,3,4,5-Tetrahydrodipicolinate:NAD+ oxidoreductase | NAD + tetrahydrodipicolinate <=> NADH + H+ + Dihydrodipicolinate | cytosol | 1.3.1.26 | - | -
rxn02929: 2,3,4,5-Tetrahydrodipicolinate:NADP+ oxidoreductase | NADP + tetrahydrodipicolinate <=> NADPH + H+ + Dihydrodipicolinate | cytosol | 1.3.1.26 | - | -